Organism: Oryza australiensis

Inferred computationally, by protein orthology, from the curated rice pathway; names of forms and residue numbers follow that pathway's proteins.

Steps, following the curated links (steps without a link are placed after those that make their inputs):

Step 1: genistein+dimethylallyl-PP->lupiwighteone+diphosphate
genistein + DMAPP → lupiwighteone + PPi
Compartment: cytosol
Where:
  DMAPP = prenyl diphosphate
Next: step 2, step 3

Step 2: genistein+dimethylallyl-PP->isowighteone+diphosphate
genistein + DMAPP → isowighteone + PPi
Compartment: cytosol
Next: step 3

Step 3: genistein+dimethylallyl-PP->wighteone+diphosphate
genistein + DMAPP → wighteone + PPi
Compartment: cytosol

Step 4: 2'-hydroxygenistein+dimethylallyl-PP->luteone+diphosphate
2'-hydroxygenistein + DMAPP → luteone + PPi
Compartment: cytosol

Step 5: 2'-hydroxygenistein+dimethylallyl-PP->phaseoluteone+diphosphate
2'-hydroxygenistein + DMAPP → phaseoluteone + PPi
Compartment: cytosol

These steps make up the pathway: Wighteone and luteone biosynthesis
Plant Reactome R-OAU-1119472; GO: flavonoid phytoalexin biosynthetic process (GO:0009716)

Part of: Secondary metabolism